Na+-translocating Fd:NADH oxidoreductase in Vitreoscilla filiformis ATCC 15551

Genome GCF_002222655.1 (Betaproteobacteria); 1 of 6 orthologous groups present.

- RnfB, Na+-translocating ferredoxin:NAD+ oxidoreductase RNF, RnfB subunit (COG2878; EC 7.2.1.2): VITFI_RS09575 (WP_232476557.1, 238 aa)
  2 reduced [2Fe-2S]-[ferredoxin] + Na(+)(in) + NAD(+) + H(+) = 2 oxidized [2Fe-2S]-[ferredoxin] + Na(+)(out) + NADH
Not found in this genome: RnfA (COG4657), RnfC (COG4656), RnfD (COG4658), RnfE (COG4660), RnfG (COG4659)
